EMBL GEMs Acidithiobacillus caldus ATCC 51756: genome-scale metabolic model of Acidithiobacillus caldus ATCC 51756
Built automatically with CarveMe from the RefSeq genome (Machado et al. 2018, PMID 30192979).

The model has 1227 reactions, 956 metabolites and 538 genes. Metabolites by compartment: cytosol 705, periplasm 147, extracellular space 104.
The model file names no subsystems; reactions are grouped by the subsystem or pathway that their identifiers have in BiGG, VMH, KEGG or MetaCyc, so a group may be only a fragment of its pathway.

Subsystems (reactions, genes):
- Glycerophospholipid metabolism: 125, 17
- Cofactor and Prosthetic Group Biosynthesis: 120, 100
- Cell Envelope Biosynthesis: 115, 35
- Exchange and demand reactions: 105, 0
- Transport, Inner Membrane: 74, 13
- Nucleotide Salvage Pathway: 67, 38
- Transport, Outer Membrane Porin: 46, 2
- Membrane Lipid Metabolism: 34, 12
- Lipopolysaccharide Biosynthesis / Recycling: 33, 22
- Transport: 32, 23
- Inorganic Ion Transport and Metabolism: 29, 24
- Alternate Carbon Metabolism: 26, 25
- Murein Recycling: 25, 15
- Arginine and proline metabolism: 24, 21
- Purine and Pyrimidine Biosynthesis: 23, 22
- Transport, extracellular: 20, 9
- Tyrosine, Tryptophan, and Phenylalanine Metabolism: 19, 19
- Glycolysis / Gluconeogenesis: 18, 24
- Valine, leucine, and isoleucine metabolism: 15, 11
- Methionine Metabolism: 13, 12
- Threonine and Lysine Metabolism: 12, 13
- Murein Biosynthesis: 12, 10
- Transport, Outer Membrane: 11, 6
- Membrane Metabolism: 11, 1
- Cysteine Metabolism: 11, 12
- Oxidative Phosphorylation: 11, 14
- PHAs Metabolism: 10, 1
- Glycine and Serine Metabolism: 10, 9
- Histidine metabolism: 10, 10
- Folate Metabolism: 10, 7
- Reactions with no subsystem: 9, 8
- Pentose phosphate pathway: 9, 7
- 4 hydroxyphenylacetate catabolism: 7, 1
- Citric Acid Cycle: 7, 6
- Nitrogen metabolism: 5, 3
- Amino acids and related molecules: 5, 4
- Fatty Acid Metabolism: 5, 0
- Vitamins and Cofactor Biosynthesis: 5, 3
- Anaplerotic Reactions: 5, 4
- Alanine and Aspartate Metabolism: 4, 4
- Methylglyoxal Metabolism: 4, 4
- Pyrimidine metabolism: 4, 2
- Glutamate metabolism: 4, 7
- NAD Metabolism: 4, 4
- Pyruvate metabolism: 3, 3
- Membrane bioenergetics: 3, 2
- Polyprenyl Metabolism: 3, 2
- Glycine, serine and threonine metabolism: 3, 5
- Glycine, serine, alanine, and threonine metabolism: 3, 2
- Propanoate metabolism: 2, 1
- Nucleotides and nucleic acids: 2, 1
- Nucleotide Metabolism: 2, 2
- Purine synthesis: 2, 1
- Glycerolipid metabolism: 2, 2
- Aromatic Compound degradation: 2, 0
- Purine metabolism: 2, 1
- Riboflavin metabolism: 2, 2
- Fructose and mannose metabolism: 2, 2
- Energy Metabolism: 2, 2
- Calvin cycle/Pentose phosphate pathway: 2, 1
- Glutathione metabolism: 2, 1
- Sulfur metabolism: 2, 0
- Biomass and maintenance functions: 2, 3
- Gluconeogenesis: 2, 3
- Respiration: 2, 2
- Aminosugars metabolism: 1, 0
- Transport of unknown mechanism: 1, 0
- Coenzymes and prosthetic groups: 1, 1
- Purine metabolism (De novo): 1, 2
- IMP Biosynthesis: 1, 2
- Other Amino Acid Metabolism: 1, 1
- ATP-driven transport: 1, 0
- UTP/CTP de novo Synthesis: 1, 1
- Fatty acid activation: 1, 1
- Methane metabolism: 1, 2
- Phosphate and sulfur: 1, 1
- One carbon pool by folate: 1, 0
- Glyoxylate Metabolism: 1, 1
- Glyoxylate and dicarboxylate metabolism: 1, 4
- Butanoate metabolism: 1, 1
- Tyrosine metabolism: 1, 1
- Anaplerotic Pathway: 1, 0
- Carbohydrates and related molecules: 1, 0
- Inositol phosphate metabolism: 1, 0
- Other: 1, 0
- Nitrite metabolism: 1, 1
- Amino Acid Metabolism: 1, 1
- Folate biosynthesis: 1, 1
- TCA cycle: 1, 2
- Carbon fixation: 1, 2
- Central Metabolism: 1, 3
- Nucleotides: 1, 1
- Glycogen and sucrose metabolism: 1, 1
- Oxidoreduction of electron transfer metabolites: 1, 0
- Lipopolysaccharide biosynthesis: 1, 0
- Cofactor and Prosthetic Group Metabolism: 1, 3
- Nucleotide interconversion: 1, 0

Biomass reaction Biomass reaction: 0.000215957 10-Formyltetrahydrofolate + 0.497466 L-Alanine + 0.000215957 S-Adenosyl-L-methionine + 0.286451 L-Arginine + 0.233442 L-Asparagine + 0.233442 L-Aspartate + 52.4155 ATP + 0.00504062 Calcium + 0.00504062 Chloride + 0.000557809 Coenzyme A + 9.68419e-05 Co2+ + 0.129292 CTP + 0.000686609 Cu2+ + 0.0886878 L-Cysteine + 0.0253397 DATP + 0.0261638 DCTP + 0.0261638 DGTP + 0.0253397 DTTP + 0.000215957 Flavin adenine dinucleotide oxidized + 0.00650293 Fe2+ + 0.00756142 Fe3+ + 0.254849 L-Glutamine + 0.254849 L-Glutamate + 0.59329 Glycine + 0.208303 GTP + 47.0666 H2O + 0.0917461 L-Histidine + 0.281354 L-Isoleucine + 0.189029 Potassium + 0.436303 L-Leucine + 0.332324 L-Lysine + 0.148832 L-Methionine + 0.00840103 Magnesium + 0.000215957 5,10-Methylenetetrahydrofolate + 0.000669178 Mn2+ + 9.68419e-05 Menaquinol 8 + 0.00177318 Nicotinamide adenine dinucleotide + 0.000432883 Nicotinamide adenine dinucleotide phosphate + 0.179414 L-Phenylalanine + 0.214074 L-Proline + 0.000215957 Pyridoxal 5'-phosphate + 0.000215957 Riboflavin + 0.208977 L-Serine + 0.004201 Sulfate + 0.000215957 5,6,7,8-Tetrahydrofolate + 0.000215957 Thiamine diphosphate + 0.245675 L-Threonine + 0.0550478 L-Tryptophan + 0.133541 L-Tyrosine + 0.0968419 Undecaprenyl-diphospho-N-acetylmuramoyl-(N-acetylglucosamine)-L-ala-D-glu-meso-2,6-diaminopimeloyl-D-ala-D-ala + 0.139553 UTP + 0.409798 L-Valine + 0.000330231 Zinc => 52.2462 ADP + 52.2462 H+ + 52.242 Phosphate + 0.749462 Diphosphate